One subsystem of modelHpoBIGG (hanpo-GEM), a genome-scale metabolic model of Ogataea polymorpha: 572 reactions and 258 genes (part 2 of 4).

162. oxoglutarate dehydrogenase (dihydrolipoamide S-succinyltransferase), EC 1.2.4.2, 1.8.1.4, 2.3.1.61
   CoA + S(8)-succinyldihydrolipoamide => dihydrolipoamide + succinyl-CoA  (mitochondrion)
   Genes: (Hanpo2_17478 and Hanpo2_91309 and Hanpo2_17421) or Hanpo2_17421 or (Hanpo2_17478 and Hanpo2_91309 and Hanpo2_17421)
   Evidence: PMID 2178788
   Note: Included by getModelFromHomology

163. glycine-cleavage complex (lipoamide), EC 1.2.4.2, 1.4.4.2, 1.8.1.4, 2.1.2.10, 2.3.1.61
   dihydrolipoamide + NAD => H+ + lipoamide + NADH  (mitochondrion)
   Genes: (Hanpo2_17478 and Hanpo2_91309 and Hanpo2_17421) or Hanpo2_17421 or (Hanpo2_17478 and Hanpo2_91309 and Hanpo2_17421)
   Note: Included by getModelFromHomology

164. 5-aminolevulinate synthase, EC 2.3.1.37
   H+ + L-glycine + succinyl-CoA => 5-aminolevulinate + CO2 + CoA  (mitochondrion)
   Genes: Hanpo2_17147
   Note: Included by getModelFromHomology

165. succinate-CoA ligase (ADP-forming), EC 6.2.1.5
   ADP + phosphate + succinyl-CoA => ATP + CoA + succinate  (mitochondrion)
   Genes: Hanpo2_17475 and Hanpo2_52668
   Evidence: PMID 9874242
   Note: Included by getModelFromHomology

166. succinate dehydrogenase (ubiquinone-6), EC 1.3.5.1
   succinate + ubiquinone-6 <=> fumarate + ubiquinol-6  (mitochondrion)
   Genes: (Hanpo2_7791 and Hanpo2_15471 and Hanpo2_15785 and Hanpo2_99253) or (Hanpo2_7791 and Hanpo2_15785 and Hanpo2_15471 and Hanpo2_99253) or Hanpo2_102895
   Evidence: PMID 9929002
   Note: Included by getModelFromHomology

167. fumarase, EC 4.2.1.2
   fumarate + H2O <=> (S)-malate  (mitochondrion)
   Genes: Hanpo2_16971
   Evidence: PMID 9627400
   Note: Included by getModelFromHomology

168. malate dehydrogenase, EC 1.1.1.37
   (S)-malate + NAD <=> H+ + NADH + oxaloacetate  (mitochondrion)
   Genes: Hanpo2_16957 or Hanpo2_83598
   Evidence: PMID 9175438
   Note: Included by getModelFromHomology

169. 2-methylcitrate synthase, EC 2.3.3.1
   H2O + oxaloacetate + propionyl-CoA => 2-methylcitrate + CoA + H+  (mitochondrion)
   Genes: Hanpo2_16058
   Evidence: PMID 16332871
   Note: Included by getModelFromHomology

170. valine transaminase, mitochondiral, EC 2.6.1.42
   2-oxoglutarate + L-valine <=> 3-methyl-2-oxobutanoate + L-glutamate  (mitochondrion)
   Genes: Hanpo2_15169
   Evidence: PMID 9748245
   Note: Included by getModelFromHomology

171. 3-methyl-2-oxobutanoate hydroxymethyltransferase, EC 2.1.2.11
   3-methyl-2-oxobutanoate + 5,10-methylenetetrahydrofolate + H2O => 2-dehydropantoate + THF  (mitochondrion)
   Genes: Hanpo2_97555
   Note: Included by getModelFromHomology

172. glycine hydroxymethyltransferase, EC 2.1.2.1
   L-serine + THF <=> 5,10-methylenetetrahydrofolate + H2O + L-glycine  (mitochondrion)
   Genes: Hanpo2_16103 or Hanpo2_24994
   Evidence: PMID 22672422, 8852837
   Note: Included by getModelFromHomology

173. N-acteylglutamate synthase, EC 2.3.1.1, 2.3.1.35
   acetyl-CoA + L-glutamate <=> CoA + H+ + N-acetyl-L-glutamate  (mitochondrion)
   Genes: Hanpo2_93702
   Note: Included by getModelFromHomology

174. N-acteylglutamate synthase, EC 2.3.1.1, 2.3.1.35
   acetyl-CoA + L-glutamate => CoA + H+ + N-acetyl-L-glutamate  (mitochondrion)
   Genes: Hanpo2_93702
   Note: Included by getModelFromHomology

175. isocitrate dehydrogenase, EC 1.1.1.42
   isocitrate + NADP(+) => 2-oxoglutarate + CO2 + NADPH  (mitochondrion)
   Genes: Hanpo2_16487 or Hanpo2_75230
   Evidence: PMID 1989987, 8099357
   Note: Included by getModelFromHomology

176. acetyl-CoA C-acetyltransferase, EC 2.3.1.9
   2 acetyl-CoA => acetoacetyl-CoA + CoA  (mitochondrion)
   Genes: Hanpo2_16634 or Hanpo2_93183
   Note: Included by getModelFromHomology

177. aldehyde dehydrogenase (indole-3-acetaldehyde, NADP), EC 1.2.1.5
   H2O + indol-3-ylacetaldehyde + NADP(+) => 2 H+ + indole-3-acetate + NADPH  (mitochondrion)
   Genes: Hanpo2_16609 or Hanpo2_16656 or Hanpo2_16764 or Hanpo2_50694 or Hanpo2_92047 or Hanpo2_92307 or Hanpo2_94101
   Evidence: PMID 9675847
   Note: Included by getModelFromHomology

178. 3-isopropylmalate dehydratase, EC 4.2.1.33
   (2R,3S)-3-isopropylmalate <=> 2-isopropylmaleic acid + H2O  (cytoplasm)
   Genes: Hanpo2_81353
   Evidence: PMID 3071717
   Note: Included by getModelFromHomology

179. 3-isopropylmalate dehydrogenase, EC 1.1.1.85
   (2R,3S)-3-isopropylmalate + NAD => (2S)-2-isopropyl-3-oxosuccinate + H+ + NADH  (cytoplasm)
   Genes: Hanpo2_17429
   Evidence: PMID 6297759
   Note: Included by getModelFromHomology

180. 2-oxo-4-methyl-3-carboxypentanoate decarboxylation, EC 2.6.1.42
   (2S)-2-isopropyl-3-oxosuccinate + H+ => 4-methyl-2-oxopentanoate + CO2  (cytoplasm)
   Genes: Hanpo2_15169
   Note: Included by getModelFromHomology

181. 4-hydroxy-L-threonine synthase, EC 4.2.3.1
   4-(phosphonooxy)-L-threonine + H2O => 4-hydroxy-L-threonine + phosphate  (cytoplasm)
   Genes: Hanpo2_15166
   Evidence: PMID 8082795
   Note: Included by getModelFromHomology

182. acetyl-CoA C-acyltransferase (palmitoyl-CoA), EC 2.3.1.16
   3-oxooctadecanoyl-CoA + CoA => acetyl-CoA + palmitoyl-CoA  (peroxisome)
   Genes: Hanpo2_16634 or Hanpo2_93183
   Note: Included by getModelFromHomology

183. citrate synthase, peroxisomal, EC 2.3.3.16
   acetyl-CoA + H2O + oxaloacetate => citrate + CoA + H+  (peroxisome)
   Genes: Hanpo2_16058
   Evidence: PMID 10587442
   Note: Included by getModelFromHomology

184. malate synthase, EC 2.3.3.9
   acetyl-CoA + glyoxylate + H2O => (S)-malate + CoA + H+  (peroxisome)
   Genes: Hanpo2_98584
   Evidence: PMID 11846793
   Note: Included by getModelFromHomology

185. malate dehydrogenase, peroxisomal, EC 1.1.1.37
   (S)-malate + NAD <=> H+ + NADH + oxaloacetate  (peroxisome)
   Genes: Hanpo2_16957 or Hanpo2_83598
   Evidence: PMID 9175438
   Note: Included by getModelFromHomology

186. aspartate transaminase, EC 2.6.1.1
   2-oxoglutarate + L-aspartate <=> L-glutamate + oxaloacetate  (peroxisome)
   Genes: Hanpo2_15884 or Hanpo2_96725
   Evidence: PMID 9288922
   Note: Included by getModelFromHomology

187. tyrosine transaminase, EC 2.6.1.1
   3-(4-hydroxyphenyl)pyruvate + L-glutamate => 2-oxoglutarate + L-tyrosine  (peroxisome)
   Genes: Hanpo2_15884 or Hanpo2_96725
   Note: Included by getModelFromHomology

188. L-erythro-4-hydroxyglutamate:2-oxoglutarate aminotransferase, EC 2.6.1.1
   2-oxoglutarate + erythro-4-hydroxy-L-glutamic acid => 4-hydroxy-2-oxoglutarate + L-glutamate  (peroxisome)
   Genes: Hanpo2_15884 or Hanpo2_96725
   Note: Included by getModelFromHomology

189. acyl-CoA oxidase (hexadecanoyl-CoA), EC 1.3.3.6
   oxygen + palmitoyl-CoA => hexadec-2-enoyl-CoA + hydrogen peroxide  (peroxisome)
   Genes: Hanpo2_15513
   Note: Included by getModelFromHomology

190. acetyl-CoA C-acyltransferase (tetracosanoyl-CoA), EC 2.3.1.16
   3-oxohexacosanoyl-CoA + CoA => acetyl-CoA + tetracosanoyl-CoA  (peroxisome)
   Genes: Hanpo2_16634 or Hanpo2_93183
   Note: Included by getModelFromHomology

191. acyl-CoA oxidase (tetracosanoyl-CoA), EC 1.3.3.6
   oxygen + tetracosanoyl-CoA => hydrogen peroxide + trans-tetracos-2-enoyl-CoA  (peroxisome)
   Genes: Hanpo2_15513
   Evidence: PMID 12697341
   Note: Included by getModelFromHomology

192. acetyl-CoA C-acyltransferase (myristoyl-CoA), EC 2.3.1.16
   3-oxopalmitoyl-CoA + CoA => acetyl-CoA + myristoyl-CoA  (peroxisome)
   Genes: Hanpo2_16634 or Hanpo2_93183
   Note: Included by getModelFromHomology

193. acyl-CoA oxidase (tetradecanoyl-CoA), EC 1.3.3.6
   myristoyl-CoA + oxygen => hydrogen peroxide + trans-tetradec-2-enoyl-CoA  (peroxisome)
   Genes: Hanpo2_15513
   Note: Included by getModelFromHomology

194. acetyl-CoA C-acyltransferase (lauroyl-CoA), EC 2.3.1.16
   3-oxotetradecanoyl-CoA + CoA => acetyl-CoA + lauroyl-CoA  (peroxisome)
   Genes: Hanpo2_16634 or Hanpo2_93183
   Note: Included by getModelFromHomology

195. acyl-CoA oxidase (dodecanoyl-CoA), EC 1.3.3.6
   lauroyl-CoA + oxygen => hydrogen peroxide + trans-dodec-2-enoyl-CoA  (peroxisome)
   Genes: Hanpo2_15513
   Note: Included by getModelFromHomology

196. acetyl-CoA C-acyltransferase (octanoyl-CoA), EC 2.3.1.16
   3-oxodecanoyl-CoA + CoA => acetyl-CoA + octanoyl-CoA  (peroxisome)
   Genes: Hanpo2_16634 or Hanpo2_93183
   Note: Included by getModelFromHomology

197. acyl-CoA oxidase (octanoyl-CoA), EC 1.3.3.6
   octanoyl-CoA + oxygen => hydrogen peroxide + trans-oct-2-enoyl-CoA  (peroxisome)
   Genes: Hanpo2_15513
   Evidence: PMID 12697341
   Note: Included by getModelFromHomology

198. acetyl-CoA C-acyltransferase (decanoyl-CoA), EC 2.3.1.16
   3-oxolauroyl-CoA + CoA => acetyl-CoA + decanoyl-CoA  (peroxisome)
   Genes: Hanpo2_16634 or Hanpo2_93183
   Note: Included by getModelFromHomology

199. acyl-CoA oxidase (decanoyl-CoA), EC 1.3.3.6
   decanoyl-CoA + oxygen => hydrogen peroxide + trans-dec-2-enoyl-CoA  (peroxisome)
   Genes: Hanpo2_15513
   Note: Included by getModelFromHomology

200. acetyl-CoA synthetase nuclear, EC 6.2.1.1
   acetate + ATP + CoA => acetyl-CoA + AMP + diphosphate  (nucleus)
   Genes: Hanpo2_15301 or Hanpo2_15387
   Evidence: PMID 16857587
   Note: Included by getModelFromHomology

201. acyl-CoA oxidase (hexacosanoyl-CoA), EC 1.3.3.6
   hexacosanoyl-CoA + oxygen => hydrogen peroxide + trans-hexacos-2-enoyl-CoA  (peroxisome)
   Genes: Hanpo2_15513
   Note: Included by getModelFromHomology

202. adenosine monophosphate deaminase, EC 3.5.4.6
   AMP + H+ + H2O => ammonium + IMP  (cytoplasm)
   Genes: Hanpo2_96086
   Note: Included by getModelFromHomology

203. adenylate kinase, EC 2.7.4.3
   AMP + ATP => 2 ADP  (cytoplasm)
   Genes: Hanpo2_23810 or Hanpo2_6139 or Hanpo2_74692 or Hanpo2_99034
   Note: Included by getModelFromHomology

204. adenylate kinase, EC 2.7.4.10
   AMP + ATP => 2 ADP  (mitochondrion)
   Genes: Hanpo2_23810 or Hanpo2_6139 or Hanpo2_74692
   Note: Included by getModelFromHomology

205. adenylate kinase (GTP), EC 2.7.4.10
   AMP + GTP <=> ADP + GDP  (mitochondrion)
   Genes: Hanpo2_23810 or Hanpo2_6139 or Hanpo2_74692
   Note: Included by getModelFromHomology

206. aldehyde dehydrogenase (2-phenylethanol, NAD), EC 1.1.1.-, 1.1.1.1, 1.1.1.284
   H+ + NADH + phenylacetaldehyde => 2-phenylethanol + NAD  (cytoplasm)
   Genes: Hanpo2_15412 or Hanpo2_82460 or Hanpo2_97210
   Evidence: PMID 12702265
   Note: Included by getModelFromHomology

207. aldehyde dehydrogenase (2-phenylethanol, NADP), EC 1.1.1.2
   H+ + NADPH + phenylacetaldehyde => 2-phenylethanol + NADP(+)  (cytoplasm)
   Genes: Hanpo2_15478 or Hanpo2_15480 or Hanpo2_16382 or Hanpo2_16921 or Hanpo2_81378
   Evidence: PMID 11742541, 12423374
   Note: Included by getModelFromHomology

208. aldehyde dehydrogenase (3-aminopropanal, NAD), EC 1.2.1.3
   3-aminopropanal + H2O + NAD => beta-alanine + 2 H+ + NADH  (cytoplasm)
   Genes: Hanpo2_16609 or Hanpo2_16656 or Hanpo2_16764 or Hanpo2_50694 or Hanpo2_92047 or Hanpo2_92307 or Hanpo2_94101 or Hanpo2_98060
   Evidence: PMID 12586697
   Note: Included by getModelFromHomology

209. aldehyde dehydrogenase (acetylaldehyde, NAD), EC 1.2.1.5
   acetaldehyde + H2O + NAD => acetate + 2 H+ + NADH  (mitochondrion)
   Genes: Hanpo2_16609 or Hanpo2_16656 or Hanpo2_16764 or Hanpo2_50694 or Hanpo2_92047 or Hanpo2_92307 or Hanpo2_94101
   Evidence: PMID 15256563
   Note: Included by getModelFromHomology

210. aldehyde dehydrogenase (indole-3-acetaldehyde, NAD), EC 1.2.1.5
   H2O + indol-3-ylacetaldehyde + NAD => 2 H+ + indole-3-acetate + NADH  (mitochondrion)
   Genes: Hanpo2_16609 or Hanpo2_16656 or Hanpo2_16764 or Hanpo2_50694 or Hanpo2_92047 or Hanpo2_92307 or Hanpo2_94101
   Note: Included by getModelFromHomology

211. aldehyde dehydrogenase (phenylacetaldehyde, NAD), EC 1.2.1.3
   H2O + NAD + phenylacetaldehyde => 2 H+ + NADH + phenylacetic acid  (cytoplasm)
   Genes: Hanpo2_16609 or Hanpo2_16656 or Hanpo2_16764 or Hanpo2_50694 or Hanpo2_92047 or Hanpo2_92307 or Hanpo2_94101
   Evidence: PMID 8801420
   Note: Included by getModelFromHomology

212. Aminobutyraldehyde dehydrogenase, EC 1.2.1.5
   4-aminobutanal + H2O + NAD => gamma-aminobutyrate + 2 H+ + NADH  (mitochondrion)
   Genes: Hanpo2_16609 or Hanpo2_16656 or Hanpo2_16764 or Hanpo2_50694 or Hanpo2_92047 or Hanpo2_92307 or Hanpo2_94101
   Note: Included by getModelFromHomology

213. asparagine synthase (glutamine-hydrolysing), EC 6.3.5.4
   ATP + H2O + L-aspartate + L-glutamine => AMP + diphosphate + H+ + L-asparagine + L-glutamate  (cytoplasm)
   Genes: Hanpo2_96855
   Evidence: PMID 9881155
   Note: Included by getModelFromHomology

214. aspartate kinase, EC 2.7.2.4
   ATP + L-aspartate => 4-phospho-L-aspartate + ADP  (cytoplasm)
   Genes: Hanpo2_76258
   Evidence: PMID 9315655
   Note: Included by getModelFromHomology

215. aspartate-semialdehyde dehydrogenase, EC 1.2.1.11
   4-phospho-L-aspartate + H+ + NADPH => L-aspartate 4-semialdehyde + NADP(+) + phosphate  (cytoplasm)
   Genes: Hanpo2_17263
   Evidence: PMID 2570346
   Note: Included by getModelFromHomology

216. homoserine dehydrogenase (NADH), EC 1.1.1.3
   H+ + L-aspartate 4-semialdehyde + NADH => L-homoserine + NAD  (cytoplasm)
   Genes: Hanpo2_15378
   Evidence: PMID 8500624, 11341914
   Note: Included by getModelFromHomology

217. homoserine kinase, EC 2.7.1.39
   ATP + L-homoserine => ADP + H+ + O-phospho-L-homoserine  (cytoplasm)
   Genes: Hanpo2_74411
   Evidence: PMID 8973190
   Note: Included by getModelFromHomology

218. threonine synthase, EC 4.2.3.1
   H2O + O-phospho-L-homoserine => L-threonine + phosphate  (cytoplasm)
   Genes: Hanpo2_15166
   Evidence: PMID 8082795
   Note: Included by getModelFromHomology

219. threonine aldolase, EC 4.1.2.48
   L-threonine => acetaldehyde + L-glycine  (cytoplasm)
   Genes: Hanpo2_16983 or Hanpo2_45989
   Evidence: PMID 9151955
   Note: Included by getModelFromHomology

220. homoserine dehydrogenase (NADP), EC 1.1.1.3
   H+ + L-aspartate 4-semialdehyde + NADPH => L-homoserine + NADP(+)  (cytoplasm)
   Genes: Hanpo2_15378
   Evidence: PMID 8500624
   Note: Included by getModelFromHomology

221. C-5 sterol desaturase, EC 1.14.19.20
   episterol + H+ + NADPH + oxygen => ergosta-5,7,24(28)-trien-3beta-ol + 2 H2O + NADP(+)  (cytoplasm)
   Genes: Hanpo2_76469
   Note: Included by getModelFromHomology

222. catalase, EC 1.11.1.6
   2 hydrogen peroxide => 2 H2O + oxygen  (cytoplasm)
   Genes: Hanpo2_95533
   Evidence: PMID 3536508
   Note: Included by getModelFromHomology

223. catalase, EC 1.11.1.6
   2 hydrogen peroxide => 2 H2O + oxygen  (peroxisome)
   Genes: Hanpo2_95533
   Evidence: PMID 9931255
   Note: Included by getModelFromHomology

224. cis-prenyltransferase step 01, EC 2.5.1.87
   farnesyl diphosphate + isopentenyl diphosphate => diphosphate + geranylgeranyl diphosphate  (lipid particle)
   Genes: Hanpo2_15141 or Hanpo2_16304
   Evidence: PMID 12702274
   Note: Included by getModelFromHomology

225. cis-prenyltransferase step 02, EC 2.5.1.87
   geranylgeranyl diphosphate + isopentenyl diphosphate => diphosphate + pentaprenyl diphosphate  (lipid particle)
   Genes: Hanpo2_15141 or Hanpo2_16304
   Evidence: PMID 12702274
   Note: Included by getModelFromHomology

226. cis-prenyltransferase step 03, EC 2.5.1.87
   isopentenyl diphosphate + pentaprenyl diphosphate => diphosphate + hexaprenyl diphosphate  (lipid particle)
   Genes: Hanpo2_15141 or Hanpo2_16304
   Evidence: PMID 12702274
   Note: Included by getModelFromHomology

227. cis-prenyltransferase step 04, EC 2.5.1.87
   hexaprenyl diphosphate + isopentenyl diphosphate => diphosphate + heptaprenyl diphosphate  (lipid particle)
   Genes: Hanpo2_15141 or Hanpo2_16304
   Evidence: PMID 12702274
   Note: Included by getModelFromHomology

228. cis-prenyltransferase step 05, EC 2.5.1.87
   heptaprenyl diphosphate + isopentenyl diphosphate => diphosphate + octaprenyl diphosphate  (lipid particle)
   Genes: Hanpo2_15141 or Hanpo2_16304
   Evidence: PMID 12702274
   Note: Included by getModelFromHomology

229. cis-prenyltransferase step 06, EC 2.5.1.87
   isopentenyl diphosphate + octaprenyl diphosphate => diphosphate + nonaprenyl diphosphate  (lipid particle)
   Genes: Hanpo2_15141 or Hanpo2_16304
   Evidence: PMID 12702274
   Note: Included by getModelFromHomology

230. cis-prenyltransferase step 07, EC 2.5.1.87
   isopentenyl diphosphate + nonaprenyl diphosphate => decaprenyl diphosphate + diphosphate  (lipid particle)
   Genes: Hanpo2_15141 or Hanpo2_16304
   Evidence: PMID 12702274
   Note: Included by getModelFromHomology

231. cis-prenyltransferase step 08, EC 2.5.1.87
   decaprenyl diphosphate + isopentenyl diphosphate => diphosphate + undecaprenyl diphosphate  (lipid particle)
   Genes: Hanpo2_15141 or Hanpo2_16304
   Evidence: PMID 12702274
   Note: Included by getModelFromHomology

232. cis-prenyltransferase step 09, EC 2.5.1.87
   isopentenyl diphosphate + undecaprenyl diphosphate => diphosphate + dodecaprenyl diphosphate  (lipid particle)
   Genes: Hanpo2_15141 or Hanpo2_16304
   Evidence: PMID 12702274
   Note: Included by getModelFromHomology

233. cis-prenyltransferase step 10, EC 2.5.1.87
   dodecaprenyl diphosphate + isopentenyl diphosphate => diphosphate + tridecaprenyl diphosphate  (lipid particle)
   Genes: Hanpo2_15141 or Hanpo2_16304
   Evidence: PMID 12702274
   Note: Included by getModelFromHomology

234. cis-prenyltransferase step 11, EC 2.5.1.87
   isopentenyl diphosphate + tridecaprenyl diphosphate => diphosphate + tetradecaprenyl diphosphate  (lipid particle)
   Genes: Hanpo2_15141 or Hanpo2_16304
   Evidence: PMID 12702274
   Note: Included by getModelFromHomology

235. cis-prenyltransferase step 12, EC 2.5.1.87
   isopentenyl diphosphate + tetradecaprenyl diphosphate => diphosphate + pentadecaprenyl diphosphate  (lipid particle)
   Genes: Hanpo2_15141 or Hanpo2_16304
   Evidence: PMID 12702274
   Note: Included by getModelFromHomology

236. cis-prenyltransferase step 13, EC 2.5.1.87
   isopentenyl diphosphate + pentadecaprenyl diphosphate => diphosphate + hexadecaprenyl diphosphate  (lipid particle)
   Genes: Hanpo2_15141 or Hanpo2_16304
   Evidence: PMID 12702274
   Note: Included by getModelFromHomology

237. cis-prenyltransferase step 14, EC 2.5.1.87
   hexadecaprenyl diphosphate + isopentenyl diphosphate <=> diphosphate + heptadecaprenyl diphosphate  (lipid particle)
   Genes: Hanpo2_15141 or Hanpo2_16304
   Evidence: PMID 12702274
   Note: Included by getModelFromHomology

238. cis-prenyltransferase step 15, EC 2.5.1.87
   heptadecaprenyl diphosphate + isopentenyl diphosphate <=> diphosphate + octadecaprenyl diphosphate  (lipid particle)
   Genes: Hanpo2_15141 or Hanpo2_16304
   Evidence: PMID 12702274
   Note: Included by getModelFromHomology

239. cis-prenyltransferase step 16, EC 2.5.1.87
   isopentenyl diphosphate + octadecaprenyl diphosphate => diphosphate + nonadecaprenyl diphosphate  (lipid particle)
   Genes: Hanpo2_15141 or Hanpo2_16304
   Evidence: PMID 12702274
   Note: Included by getModelFromHomology

240. cis-prenyltransferase step 17, EC 2.5.1.87
   isopentenyl diphosphate + nonadecaprenyl diphosphate => diphosphate + icosaprenyl diphosphate  (lipid particle)
   Genes: Hanpo2_15141 or Hanpo2_16304
   Evidence: PMID 12702274
   Note: Included by getModelFromHomology

241. cis-prenyltransferase step 18, EC 2.5.1.87
   icosaprenyl diphosphate + isopentenyl diphosphate => diphosphate + henicosaprenyl diphosphate  (lipid particle)
   Genes: Hanpo2_15141 or Hanpo2_16304
   Evidence: PMID 12702274
   Note: Included by getModelFromHomology

242. cis-prenyltransferase step 19, EC 2.5.1.87
   henicosaprenyl diphosphate + isopentenyl diphosphate => diphosphate + docosaprenyl diphosphate  (lipid particle)
   Genes: Hanpo2_15141 or Hanpo2_16304
   Evidence: PMID 12702274
   Note: Included by getModelFromHomology

243. citrate to cis-aconitate(3-), cytoplasmic, EC 4.2.1.3
   citrate <=> cis-aconitate + H2O  (cytoplasm)
   Genes: Hanpo2_17490 or Hanpo2_86856
   Evidence: PMID 15975908
   Note: Included by getModelFromHomology

244. cis-aconitate(3-) to isocitrate, EC 4.2.1.3
   cis-aconitate + H2O <=> isocitrate  (cytoplasm)
   Genes: Hanpo2_17490 or Hanpo2_86856
   Evidence: PMID 15975908
   Note: Included by getModelFromHomology

245. isocitrate lyase, EC 4.1.3.1, 4.1.3.30
   isocitrate => glyoxylate + succinate  (cytoplasm)
   Genes: Hanpo2_17519 or Hanpo2_23470 or Hanpo2_86209
   Note: Included by getModelFromHomology

246. cystathionine gamma-synthase, EC 2.5.1.48
   L-cysteine + O-acetyl-L-homoserine => acetate + H+ + L-cystathionine  (cytoplasm)
   Genes: Hanpo2_15783
   Evidence: PMID 10821189
   Note: Included by getModelFromHomology

247. cystathionine b-lyase, EC 4.4.1.8
   H2O + L-cystathionine => ammonium + L-homocysteine + pyruvate  (cytoplasm)
   Genes: Hanpo2_47169
   Evidence: PMID 10922376
   Note: Included by getModelFromHomology

248. 5-methyltetrahydropteroyltriglutamate-homocysteine S-methyltransferase, EC 2.1.1.14
   5-methyltetrahydropteroyltri-L-glutamic acid + L-homocysteine => L-methionine + tetrahydropteroyltri-L-glutamic acid  (cytoplasm)
   Genes: Hanpo2_17032
   Evidence: PMID 3542720
   Note: Included by getModelFromHomology

249. methionine adenosyltransferase, EC 2.5.1.6
   ATP + H2O + L-methionine => diphosphate + phosphate + S-adenosyl-L-methionine  (cytoplasm)
   Genes: Hanpo2_9131
   Evidence: PMID 194884
   Note: Included by getModelFromHomology

250. S-adenosyl-methionine delta-24-sterol-c-methyltransferase, EC 2.1.1.41
   S-adenosyl-L-methionine + zymosterol => fecosterol + H+ + S-adenosyl-L-homocysteine  (cytoplasm)
   Genes: Hanpo2_98634
   Note: Included by getModelFromHomology

251. uroporphyrinogen methyltransferase, EC 2.1.1.107
   2 S-adenosyl-L-methionine + uroporphyrinogen III => H+ + precorrin-2 + 2 S-adenosyl-L-homocysteine  (cytoplasm)
   Genes: Hanpo2_15927
   Note: Included by getModelFromHomology

252. methionine synthase, EC 2.1.1.14
   5-methyltetrahydrofolate + L-homocysteine => H+ + L-methionine + THF  (cytoplasm)
   Genes: Hanpo2_17032
   Evidence: PMID 16083849
   Note: Included by getModelFromHomology

253. ferrochelatase, EC 4.99.1.1
   iron(2+) + protoporphyrin => ferroheme b + 2 H+  (mitochondrion)
   Genes: Hanpo2_16184
   Note: Included by getModelFromHomology

254. Heme O synthase, EC 2.5.1.-
   farnesyl diphosphate + ferroheme b + H2O => diphosphate + heme o  (mitochondrion)
   Genes: Hanpo2_15831
   Evidence: PMID 11788607
   Note: Included by getModelFromHomology

255. formaldehyde dehydrogenase, EC 1.1.1.-, 1.1.1.1, 1.1.1.284
   formaldehyde + glutathione + NAD => H+ + NADH + S-formylglutathione  (cytoplasm)
   Genes: Hanpo2_97210
   Note: Included by getModelFromHomology

256. glucan 1,4-alpha-glucosidase, EC 2.4.1.25, 3.2.1.33
   glycogen + H2O => D-glucose  (cytoplasm)
   Genes: Hanpo2_88763
   Evidence: PMID 11094287
   Note: Included by getModelFromHomology

257. hexokinase (D-glucose:ATP), EC 2.7.1.1, 2.7.1.2
   ATP + D-glucose => ADP + D-glucose 6-phosphate + H+  (cytoplasm)
   Genes: Hanpo2_51058 or Hanpo2_99403
   Evidence: PMID 6394965
   Note: Included by getModelFromHomology

258. phosphoglucomutase, EC 5.4.2.2
   D-glucose 6-phosphate <=> D-glucose 1-phosphate  (cytoplasm)
   Genes: Hanpo2_102034
   Evidence: PMID 18042468, 8119301
   Note: Included by getModelFromHomology

259. glutamate-5-semialdehyde dehydrogenase, EC 1.2.1.41
   H+ + L-gamma-glutamyl phosphate + NADPH => L-glutamic 5-semialdehyde + NADP(+) + phosphate  (cytoplasm)
   Genes: Hanpo2_16996
   Note: Included by getModelFromHomology

260. glycogen phosphorylase, EC 2.4.1.1
   glycogen + phosphate => D-glucose 1-phosphate  (cytoplasm)
   Genes: Hanpo2_15696
   Note: Included by getModelFromHomology

261. GTP cyclohydrolase II, EC 3.5.4.25
   GTP + 3 H2O => 2,5-diamino-4-hydroxy-6-(5-phosphoribosylamino)pyrimidine + diphosphate + formate + 2 H+  (cytoplasm)
   Genes: Hanpo2_16289
   Note: Included by getModelFromHomology

262. isocitrate dehydrogenase (NADP+), peroxisomal, EC 1.1.1.42
   isocitrate + NADP(+) => 2-oxoglutarate + CO2 + NADPH  (peroxisome)
   Genes: Hanpo2_16487 or Hanpo2_75230
   Evidence: PMID 9175438
   Note: Included by getModelFromHomology

263. itaconate-CoA ligase (ADP-forming), EC 6.2.1.5
   ATP + CoA + itaconate <=> ADP + itaconyl-CoA + phosphate  (mitochondrion)
   Genes: Hanpo2_17475 and Hanpo2_52668
   Evidence: PMID 9874242
   Note: Included by getModelFromHomology

264. L-allo-threonine aldolase, EC 4.1.2.48
   L-allothreonine => acetaldehyde + L-glycine  (cytoplasm)
   Genes: Hanpo2_16983 or Hanpo2_45989
   Evidence: PMID 9151955
   Note: Included by getModelFromHomology

265. L-hydroxyproline reductase (NADP), EC 1.5.1.2
   1-pyrroline-3-hydroxy-5-carboxylic acid + 2 H+ + NADPH => L-proline + NADP(+)  (cytoplasm)
   Genes: Hanpo2_15878
   Note: Included by getModelFromHomology

266. L-threonine deaminase, EC 4.3.1.19
   L-threonine => 2-oxobutanoate + ammonium  (mitochondrion)
   Genes: Hanpo2_15860
   Evidence: PMID 3289762
   Note: Included by getModelFromHomology

267. 2-aceto-2-hydroxybutanoate synthase, EC 2.2.1.6
   2-oxobutanoate + H+ + pyruvate => (S)-2-acetyl-2-hydroxybutanoate + CO2  (mitochondrion)
   Genes: (Hanpo2_15610 and Hanpo2_15448) or Hanpo2_15448
   Evidence: PMID 8972574
   Note: Included by getModelFromHomology

268. ketol-acid reductoisomerase (2-aceto-2-hydroxybutanoate), EC 1.1.1.86
   (S)-2-acetyl-2-hydroxybutanoate + H+ + NADPH => (2R,3R)-2,3-dihydroxy-3-methylpentanoate + NADP(+)  (mitochondrion)
   Genes: Hanpo2_44799
   Evidence: PMID 3027658
   Note: Included by getModelFromHomology

269. dihydroxy-acid dehydratase (2,3-dihydroxy-3-methylpentanoate), EC 4.2.1.9
   (2R,3R)-2,3-dihydroxy-3-methylpentanoate => (S)-3-methyl-2-oxopentanoate + H2O  (mitochondrion)
   Genes: Hanpo2_103051
   Evidence: PMID 14576278
   Note: Included by getModelFromHomology

270. lanosterol synthase, EC 5.4.99.7
   (S)-2,3-epoxysqualene => lanosterol  (cytoplasm)
   Genes: Hanpo2_16559
   Note: Included by getModelFromHomology

271. cytochrome P450 lanosterol 14-alpha-demethylase (NADP), EC 1.14.13.70, 1.6.2.4
   2 H+ + lanosterol + 3 NADPH + 3 oxygen => 4,4-dimethyl-5alpha-cholesta-8,14,24-trien-3beta-ol + formate + 4 H2O + 3 NADP(+)  (cytoplasm)
   Genes: Hanpo2_16318 and Hanpo2_16447
   Evidence: PMID 10622712
   Note: Included by getModelFromHomology

272. C-14 sterol reductase, EC 1.3.1.70
   4,4-dimethyl-5alpha-cholesta-8,14,24-trien-3beta-ol + H+ + NADPH => 14-demethyllanosterol + NADP(+)  (cytoplasm)
   Genes: Hanpo2_24996
   Note: Included by getModelFromHomology

273. mannose-1-phosphate guanylyltransferase, EC 2.7.7.13
   D-mannose 1-phosphate + GTP + H+ => diphosphate + GDP-alpha-D-mannose  (cytoplasm)
   Genes: Hanpo2_92206
   Note: Included by getModelFromHomology

274. methylisocitrate lyase, EC 4.1.3.30
   (2S,3R)-3-hydroxybutane-1,2,3-tricarboxylic acid => pyruvate + succinate  (mitochondrion)
   Genes: Hanpo2_17519 or Hanpo2_23470 or Hanpo2_86209
   Evidence: PMID 16332871
   Note: Included by getModelFromHomology

275. acetolactate synthase, EC 2.2.1.6
   H+ + 2 pyruvate => 2-acetyllactic acid + CO2  (mitochondrion)
   Genes: (Hanpo2_15610 and Hanpo2_15448) or Hanpo2_15448
   Evidence: PMID 8972574
   Note: Included by getModelFromHomology

276. acetohydroxy acid isomeroreductase, EC 1.1.1.86
   2-acetyllactic acid + H+ + NADPH => (R)-2,3-dihydroxy-3-methylbutanoate + NADP(+)  (mitochondrion)
   Genes: Hanpo2_44799
   Evidence: PMID 8972574
   Note: Included by getModelFromHomology

277. dihydroxy-acid dehydratase (2,3-dihydroxy-3-methylbutanoate), EC 4.2.1.9
   (R)-2,3-dihydroxy-3-methylbutanoate => 3-methyl-2-oxobutanoate + H2O  (mitochondrion)
   Genes: Hanpo2_103051
   Evidence: PMID 14576278
   Note: Included by getModelFromHomology

278. pyruvate dehydrogenase, EC 1.2.4.1, 1.8.1.4, 2.3.1.12
   CoA + NAD + pyruvate => acetyl-CoA + CO2 + NADH  (mitochondrion)
   Genes: (Hanpo2_15670 and Hanpo2_16822 and Hanpo2_91309 and Hanpo2_16409 and Hanpo2_15951) or Hanpo2_16409 or Hanpo2_17478
   Evidence: PMID 8433986
   Note: Included by getModelFromHomology

279. nucleoside diphosphate kinase, EC 2.7.4.6
   ATP + dADP => ADP + dATP  (cytoplasm)
   Genes: Hanpo2_16755
   Note: Included by getModelFromHomology

280. nucleoside diphosphate kinase, EC 2.7.4.6
   ATP + dCDP => ADP + dCTP  (cytoplasm)
   Genes: Hanpo2_16755
   Note: Included by getModelFromHomology

281. nucleoside diphosphate kinase, EC 2.7.4.6
   ATP + dGDP => ADP + dGTP  (cytoplasm)
   Genes: Hanpo2_16755
   Note: Included by getModelFromHomology

282. nucleoside diphosphate kinase, EC 2.7.4.6
   ATP + dTDP => ADP + dTTP  (cytoplasm)
   Genes: Hanpo2_16755
   Note: Included by getModelFromHomology

283. nucleoside diphosphate kinase, EC 2.7.4.6
   ATP + GDP => ADP + GTP  (cytoplasm)
   Genes: Hanpo2_16755
   Note: Included by getModelFromHomology

284. nucleoside diphosphate kinase, EC 2.7.4.6
   ATP + IDP => ADP + ITP  (cytoplasm)
   Genes: Hanpo2_16755
   Note: Included by getModelFromHomology

285. nucleoside diphosphate kinase, EC 2.7.4.6
   ATP + dIDP <=> ADP + dITP  (cytoplasm)
   Genes: Hanpo2_16755
   Note: Included by getModelFromHomology

286. nucleoside diphosphate kinase, EC 2.7.4.6
   ATP + dUDP <=> ADP + dUTP  (cytoplasm)
   Genes: Hanpo2_16755
   Note: Included by getModelFromHomology

287. nucleoside-diphosphate kinase (ATP:UDP), EC 2.7.4.6
   ATP + UDP => ADP + UTP  (cytoplasm)
   Genes: Hanpo2_16755
   Note: Included by getModelFromHomology

288. phosphomannomutase, EC 5.4.2.8
   D-mannose 1-phosphate <=> D-mannose 6-phosphate  (cytoplasm)
   Genes: Hanpo2_90468
   Note: Included by getModelFromHomology

289. porphobilinogen synthase, EC 4.2.1.24
   2 5-aminolevulinate => H+ + 2 H2O + porphobilinogen  (cytoplasm)
   Genes: Hanpo2_88236
   Note: Included by getModelFromHomology

290. hydroxymethylbilane synthase, EC 2.5.1.61
   H2O + 4 porphobilinogen => 4 ammonium + preuroporphyrinogen  (cytoplasm)
   Genes: Hanpo2_15549
   Note: Included by getModelFromHomology

291. uroporphyrinogen-III synthase, EC 4.2.1.75
   preuroporphyrinogen => H2O + uroporphyrinogen III  (cytoplasm)
   Genes: Hanpo2_103670
   Note: Included by getModelFromHomology

292. uroporphyrinogen decarboxylase (uroporphyrinogen III), EC 4.1.1.37
   4 H+ + uroporphyrinogen III => 4 CO2 + coproporphyrinogen III  (cytoplasm)
   Genes: Hanpo2_94825
   Note: Included by getModelFromHomology

293. coproporphyrinogen oxidase (O2 required), EC 1.3.3.3
   coproporphyrinogen III + 2 H+ + oxygen => 2 CO2 + 2 H2O + protoporphyrinogen  (cytoplasm)
   Genes: Hanpo2_15747
   Note: Included by getModelFromHomology

294. proline oxidase (NAD), EC 1.5.5.2
   FAD + L-proline => 1-pyrroline-5-carboxylate + FADH2  (mitochondrion)
   Genes: Hanpo2_16911
   Note: Included by getModelFromHomology

295. purine-nucleoside phosphorylase, EC 2.4.2.1, 2.4.2.28, 3.2.2.3
   nicotinamide ribose + phosphate => alpha-D-ribose 1-phosphate(2-) + H+ + nicotinamide  (cytoplasm)
   Genes: Hanpo2_95162 and Hanpo2_15059 and Hanpo2_76560
   Evidence: PMID 17482543
   Note: Included by getModelFromHomology

296. guanosine phosphorylase, EC 2.4.2.1
   guanosine + phosphate <=> alpha-D-ribose 1-phosphate(2-) + guanine  (cytoplasm)
   Genes: Hanpo2_76560
   Evidence: PMID 23670538
   Note: Included by getModelFromHomology

297. inosine phosphorylase, EC 2.4.2.1
   inosine + phosphate <=> alpha-D-ribose 1-phosphate(2-) + hypoxanthine  (cytoplasm)
   Genes: Hanpo2_76560
   Evidence: PMID 23670538
   Note: Included by getModelFromHomology

298. guanosine phosphorylase, EC 2.4.2.1
   guanosine + phosphate <=> alpha-D-ribose 1-phosphate(2-) + guanine  (mitochondrion)
   Genes: Hanpo2_76560
   Evidence: PMID 23670538
   Note: Included by getModelFromHomology

299. pyrroline-5-carboxylate reductase, EC 1.5.1.2
   1-pyrroline-5-carboxylate + 2 H+ + NADPH => L-proline + NADP(+)  (cytoplasm)
   Genes: Hanpo2_15878
   Note: Included by getModelFromHomology

300. riboflavin kinase, EC 2.7.1.26
   ATP + riboflavin => ADP + FMN + H+  (mitochondrion)
   Genes: Hanpo2_95934
   Note: Included by getModelFromHomology

301. squalene epoxidase (NAD), EC 1.14.14.17
   H+ + NADH + oxygen + squalene => (S)-2,3-epoxysqualene + H2O + NAD  (endoplasmic reticulum)
   Genes: Hanpo2_17351
   Evidence: PMID 10622712
   Note: Included by getModelFromHomology

302. squalene epoxidase (NADP), EC 1.14.14.17
   H+ + NADPH + oxygen + squalene => (S)-2,3-epoxysqualene + H2O + NADP(+)  (endoplasmic reticulum)
   Genes: Hanpo2_17351
   Evidence: PMID 10622712
   Note: Included by getModelFromHomology

303. trans-pentaprenyltranstransferase, EC 2.5.1.-
   isopentenyl diphosphate + pentaprenyl diphosphate => diphosphate + hexaprenyl diphosphate  (mitochondrion)
   Genes: Hanpo2_16303
   Evidence: PMID 2198286
   Note: Included by getModelFromHomology

304. hydroxybenzoate octaprenyltransferase, EC 2.5.1.39
   4-hydroxybenzoate + hexaprenyl diphosphate => 3-hexaprenyl-4-hydroxybenzoic acid + diphosphate  (mitochondrion)
   Genes: Hanpo2_15831 or Hanpo2_16458
   Note: Included by getModelFromHomology

305. elongase I (3-oxotetradecanoyl-CoA), EC 2.3.1.199
   lauroyl-CoA + malonyl-CoA + H+ => CO2 + CoA + 3-oxotetradecanoyl-CoA  (endoplasmic reticulum membrane)
   Genes: Hanpo2_85337 or Hanpo2_87824
   Evidence: PMID 22345606
   Note: Included by getModelFromHomology

306. B-ketoacyl-CoA reductase ((S)-3-hydroxytetradecanoyl-CoA), EC 1.1.1.330
   H+ + 3-oxotetradecanoyl-CoA + NADPH => NADP(+) + (S)-3-hydroxytetradecanoyl-CoA  (endoplasmic reticulum membrane)
   Genes: Hanpo2_15214
   Evidence: PMID 22345606
   Note: Included by getModelFromHomology

307. B-hydroxyacyl-CoA dehydratase (trans-tetradec-2-enoyl-CoA), EC 4.2.1.134
   (S)-3-hydroxytetradecanoyl-CoA <=> H2O + trans-tetradec-2-enoyl-CoA  (endoplasmic reticulum membrane)
   Genes: Hanpo2_17379
   Evidence: PMID 22345606
   Note: Included by getModelFromHomology

308. trans-2-enoyl-CoA reductase (n-C14:0CoA), EC 1.3.1.93
   H+ + NADPH + trans-tetradec-2-enoyl-CoA => myristoyl-CoA + NADP(+)  (endoplasmic reticulum membrane)
   Genes: Hanpo2_15639
   Note: Included by getModelFromHomology

309. elongase I (3-oxopalmitoyl-CoA), EC 2.3.1.199
   malonyl-CoA + H+ + myristoyl-CoA => CO2 + CoA + 3-oxopalmitoyl-CoA  (endoplasmic reticulum membrane)
   Genes: Hanpo2_85337 or Hanpo2_87824
   Evidence: PMID 22345606
   Note: Included by getModelFromHomology

310. B-ketoacyl-CoA reductase ((S)-3-hydroxypalmitoyl-CoA), EC 1.1.1.330
   H+ + 3-oxopalmitoyl-CoA + NADPH => NADP(+) + (S)-3-hydroxypalmitoyl-CoA  (endoplasmic reticulum membrane)
   Genes: Hanpo2_15214
   Evidence: PMID 22345606
   Note: Included by getModelFromHomology

311. B-hydroxyacyl-CoA dehydratase (trans-hexadec-2-enoyl-CoA), EC 4.2.1.134
   (S)-3-hydroxypalmitoyl-CoA <=> H2O + trans-hexadec-2-enoyl-CoA  (endoplasmic reticulum membrane)
   Genes: Hanpo2_17379
   Evidence: PMID 22345606
   Note: Included by getModelFromHomology

312. trans-2-enoyl-CoA reductase (n-C16:0CoA), EC 1.3.1.93
   H+ + NADPH + trans-hexadec-2-enoyl-CoA => palmitoyl-CoA + NADP(+)  (endoplasmic reticulum membrane)
   Genes: Hanpo2_15639
   Note: Included by getModelFromHomology

313. elongase II (3-oxooctadecanoyl-CoA), EC 2.3.1.199
   malonyl-CoA + H+ + palmitoyl-CoA => CO2 + CoA + 3-oxooctadecanoyl-CoA  (endoplasmic reticulum membrane)
   Genes: Hanpo2_85337 or Hanpo2_87824
   Evidence: PMID 22345606
   Note: Included by getModelFromHomology

314. B-ketoacyl-CoA reductase (3-hydroxyoctadecanoyl-CoA), EC 1.1.1.330
   H+ + 3-oxooctadecanoyl-CoA + NADPH => NADP(+) + 3-hydroxyoctadecanoyl-CoA  (endoplasmic reticulum membrane)
   Genes: Hanpo2_15214
   Evidence: PMID 22345606
   Note: Included by getModelFromHomology

315. B-hydroxyacyl-CoA dehydratase (trans-octadec-2-enoyl-CoA), EC 4.2.1.134
   3-hydroxyoctadecanoyl-CoA <=> H2O + trans-octadec-2-enoyl-CoA  (endoplasmic reticulum membrane)
   Genes: Hanpo2_17379
   Evidence: PMID 22345606
   Note: Included by getModelFromHomology

316. trans-2-enoyl-CoA reductase (n-C18:0CoA), EC 1.3.1.93
   H+ + NADPH + trans-octadec-2-enoyl-CoA => stearoyl-CoA + NADP(+)  (endoplasmic reticulum membrane)
   Genes: Hanpo2_15639
   Note: Included by getModelFromHomology

317. elongase II or III (3-oxoicosanoyl-CoA), EC 2.3.1.199
   malonyl-CoA + H+ + stearoyl-CoA => CO2 + CoA + 3-oxoicosanoyl-CoA  (endoplasmic reticulum membrane)
   Genes: Hanpo2_85337 or Hanpo2_87824
   Evidence: PMID 22345606
   Note: Included by getModelFromHomology

318. B-ketoacyl-CoA reductase (3-hydroxyicosanoyl-CoA), EC 1.1.1.330
   H+ + 3-oxoicosanoyl-CoA + NADPH => NADP(+) + 3-hydroxyicosanoyl-CoA  (endoplasmic reticulum membrane)
   Genes: Hanpo2_15214
   Evidence: PMID 22345606
   Note: Included by getModelFromHomology

319. B-hydroxyacyl-CoA dehydratase (trans-icos-2-enoyl-CoA), EC 4.2.1.134
   3-hydroxyicosanoyl-CoA <=> H2O + trans-icos-2-enoyl-CoA  (endoplasmic reticulum membrane)
   Genes: Hanpo2_17379
   Evidence: PMID 22345606
   Note: Included by getModelFromHomology

320. trans-2-enoyl-CoA reductase (n-C20:0CoA), EC 1.3.1.93
   H+ + NADPH + trans-icos-2-enoyl-CoA => icosanoyl-CoA + NADP(+)  (endoplasmic reticulum membrane)
   Genes: Hanpo2_15639
   Note: Included by getModelFromHomology

321. elongase II or III (3-oxodocosanoyl-CoA), EC 2.3.1.199
   malonyl-CoA + H+ + icosanoyl-CoA => CO2 + CoA + 3-oxodocosanoyl-CoA  (endoplasmic reticulum membrane)
   Genes: Hanpo2_85337 or Hanpo2_87824
   Evidence: PMID 22345606
   Note: Included by getModelFromHomology

322. B-ketoacyl-CoA reductase (3-hydroxydocosanoyl-CoA), EC 1.1.1.330
   H+ + 3-oxodocosanoyl-CoA + NADPH => NADP(+) + 3-hydroxydocosanoyl-CoA  (endoplasmic reticulum membrane)
   Genes: Hanpo2_15214
   Evidence: PMID 22345606
   Note: Included by getModelFromHomology

Subsystem: Biosynthesis of secondary metabolites